A KEGG organism pathway
Organism: Pampinifervens florentissimum (Prokaryotes > Bacteria > Aquificota > Pampinifervens)
Genes are placed on KEGG's reference pathway by orthology. The organism may not use every step.
Only part of this genome's gene assignments is listed here.

## Genes
fliG (G3M65_09210): flagellar motor switch protein FliG [K02410]
fliM (G3M65_02135): flagellar motor switch protein FliM [K02416]
cheB (G3M65_02060): two-component system, chemotaxis family, protein-glutamate methylesterase/glutaminase [K03412; EC 3.1.1.61, 3.5.1.44]

The pathway described above: Bacterial chemotaxis - Pampinifervens florentissimum
KEGG pathway pflo02030
Class: Cellular Processes > Cell motility

Chemotaxis is the process by which cells sense chemical gradients in their environment and then move towards more favorable conditions. In chemotaxis, events at the receptors control autophosphorylation of the CheA histidine kinase, and the phosphohistidine is the substrate for the response regulator CheY, which catalyzes the transfer of the phosphoryl group to a conserved aspartate. The resulting CheY-P can interact with the switch mechanism in the motor. This interaction causes a change in behavior, such as in direction or speed of rotation of flagella.
